Pyridoxine 5'-phosphate biosynthesis in Nocardia veterana

Class: Cofactor biosynthesis. Proteins placed by automatic annotation (unreviewed entries).

Sub-pathway: pyridoxine 5'-phosphate from D-erythrose 4-phosphate
Step 3 of 5: phosphoserine transaminase (EC 2.6.1.52). Genes: serC (HGA07_00440, A0A7X6LT53)
  O-phospho-L-serine + 2-oxoglutarate = 3-phosphooxypyruvate + L-glutamate [RHEA:14329]
  4-(phosphooxy)-L-threonine + 2-oxoglutarate = (R)-3-hydroxy-2-oxo-4-phosphooxybutanoate + L-glutamate [RHEA:16573]
